L-methionine biosynthesis via salvage pathway in Cupriavidus taiwanensis LMG 19424

Class: Amino-acid biosynthesis. Proteins placed by automatic annotation (unreviewed entries).

Other members. Genes: pfs (RALTA_A2792, B3R719)
